Organism: Dioscorea dumetorum
Source: MapMan bin assignment (PLAZA 5.0)

Synthetase (1):
DDU526G0170

Bifunctional synthetase and hydrolase (3):
DDU440G0005, DDU539G0064, DDU835G0044

Hydrolase (1):
DDU256G0247

MapMan bin: Multi-process regulation > ppGpp (hyperphosphorylated guanylate) signalling
Identifier: 27.13
Parent bin: Multi-process regulation
Child terms with annotated genes: Multi-process regulation > ppGpp (hyperphosphorylated guanylate) signalling > ppGpp synthetase (CRSH) (1); Multi-process regulation > ppGpp (hyperphosphorylated guanylate) signalling > bifunctional ppGpp synthetase and hydrolase (RSH) (3); Multi-process regulation > ppGpp (hyperphosphorylated guanylate) signalling > ppGpp hydrolase (RSH1) (1)
